Beta-hexosaminidase subunit alpha (Probable beta-hexosaminidase fdl, fdl, UniProt Q9V6C8)

Organism: Drosophila melanogaster
EC: 3.2.1.52

Function
Involved in brain restructurization via hormonal control during metamorphosis. Implicated in N-glycan processing.

Reactions catalysed
Chitobiose + Water => 2 N-Acetyl-D-glucosamine